XMP biosynthesis via de novo pathway in Vibrio halioticoli NBRC 102217

Class: Purine metabolism. Proteins placed by automatic annotation (unreviewed entries).

Sub-pathway: XMP from IMP
Step 1 of 1: IMP dehydrogenase (EC 1.1.1.205). Genes: guaB (VHA01S_020_00040, V5HJI3)
  IMP + NAD(+) + H2O = XMP + NADH + H(+) [RHEA:11708]
